Pathway: RNA degradation - Marinobacter salinisoli
KEGG pathway msan03018
Organism: Marinobacter salinisoli (Prokaryotes > Bacteria > other Gammaproteobacteria > Marinobacter)
Projected from a reference pathway through KEGG orthologs, so not all of it need apply to this organism.
Class: Genetic Information Processing > Folding, sorting and degradation

The correct processing, quality control and turnover of cellular RNA molecules are critical to many aspects in the expression of genetic information. In eukaryotes, two major pathways of mRNA decay exist and both pathways are initiated by poly(A) shortening of the mRNA. In the 5' to 3' pathway, this is followed by decapping which then permits the 5' to 3' exonucleolytic degradation of transcripts. In the 3' to 5' pathway, the exosome, a large multisubunit complex, plays a key role. The exosome exists in archaeal cells, too. In bacteria, endoribonuclease E, a key enzyme involved in RNA decay and processing, organizes a protein complex called degradosome. RNase E or R interacts with the phosphate-dependent exoribonuclease polynucleotide phosphorylase, DEAD-box helicases, and additional factors in the RNA-degrading complex.

[Genes]
- LPB19_06720: RNA pyrophosphohydrolase [K08311; EC 3.6.1.-]
- rne (LPB19_09605): ribonuclease E [K08300; EC 3.1.26.12]
- LPB19_10195: DEAD/DEAH box helicase [K03732; EC 5.6.2.7]
- eno (LPB19_13800): phosphopyruvate hydratase [K01689; EC 4.2.1.11]
- pnp (LPB19_01040): polyribonucleotide nucleotidyltransferase [K00962; EC 2.7.7.8]
- LPB19_03350: DEAD/DEAH box helicase [K11927; EC 5.6.2.7]
- LPB19_03155: VacB/RNase II family 3'-5' exoribonuclease [K12573; EC 3.1.13.1]
- rnr (LPB19_07525): ribonuclease R [K12573; EC 3.1.13.1]
- LPB19_07350: DEAD/DEAH box helicase [K05592; EC 5.6.2.7]
- recQ (LPB19_11765): DNA helicase RecQ [K03654; EC 5.6.2.4]
- rho (LPB19_05535): transcription termination factor Rho [K03628]
- LPB19_05045: ribonuclease J [K12574; EC 3.1.-.-]
- dnaK (LPB19_01140): molecular chaperone DnaK [K04043]
- groL (LPB19_14870): chaperonin GroEL [K04077; EC 5.6.1.7]
- hfq (LPB19_15600): RNA chaperone Hfq [K03666]
- ppk1 (LPB19_02260): polyphosphate kinase 1 [K00937; EC 2.7.4.1]
- pcnB (LPB19_06000): polynucleotide adenylyltransferase PcnB [K00970; EC 2.7.7.19]
